Organism: Paramuribaculum intestinale. Proteins placed by automatic annotation (unreviewed entries).

Sub-pathway: 7,8-diaminononanoate from 8-amino-7-oxononanoate (SAM route)
Step 1 of 1: adenosylmethionine--8-amino-7-oxononanoate transaminase (EC 2.6.1.62). Genes: bioA (C5O25_05735, A0A2V1IY26)
  (8S)-8-amino-7-oxononanoate + S-adenosyl-L-methionine = S-adenosyl-4-methylsulfanyl-2-oxobutanoate + (7R,8S)-7,8-diammoniononanoate [RHEA:16861]

Sub-pathway: biotin from 7,8-diaminononanoate
Step 1 of 2: dethiobiotin synthase (EC 6.3.3.3). Genes: bioD (C5O25_10730, A0A2V1IUM5)
  (7R,8S)-7,8-diammoniononanoate + CO2 + ATP = (4R,5S)-dethiobiotin + ADP + phosphate + 3 H(+) [RHEA:15805]
  (7R,8S)-8-amino-7-(carboxyamino)nonanoate + ATP = (4R,5S)-dethiobiotin + ADP + phosphate + H(+) [RHEA:63684]
Step 2 of 2: biotin synthase (EC 2.8.1.6). Genes: bioB (C5O25_03760, A0A2V1IYS8)
  (4R,5S)-dethiobiotin + (sulfur carrier)-SH + 2 reduced [2Fe-2S]-[ferredoxin] + 2 S-adenosyl-L-methionine = (sulfur carrier)-H + biotin + 2 5'-deoxyadenosine + 2 L-methionine + 2 oxidized [2Fe-2S]-[ferredoxin] [RHEA:22060]

Pathway: biotin biosynthesis (cofactor biosynthesis) in Paramuribaculum intestinale.
